Pathway: Tyrosine metabolism - Bacteroides uniformis
KEGG pathway bun00350
Organism: Bacteroides uniformis (Prokaryotes > Bacteria > Bacteroidota > Bacteroides)
Derived from the reference map by orthology, which does not show that the pathway is active here.
Class: Metabolism > Amino acid metabolism

## Reactions
- L-Tyrosine <=> 3-(4-Hydroxyphenyl)pyruvate. L-Tyrosine + 2-Oxoglutarate <=> 3-(4-Hydroxyphenyl)pyruvate + L-Glutamate (R00734, EC 2.6.1.1, 2.6.1.9). Catalysed by aspartate aminotransferase: Bun01g_02040, Bun01g_30160; histidinol-phosphate aminotransferase: hisC_2 (Bun01g_33850), hisC_1 (Bun01g_09770).
